Thymidylate biosynthesis in Coprobacter fastidiosus JCM 33896

Genome GCF_030296935.1 (Bacteroidota); 3 of 7 orthologous groups present.

- NrdD, Anaerobic ribonucleoside-triphosphate reductase (COG1328; EC 1.1.98.6): QUE35_RS09060 (WP_022600053.1, 735 aa)
- Dut, dUTP pyrophosphatase (dUTPase) (COG0756; EC 3.6.1.23): QUE35_RS07285 (WP_022390085.1, 146 aa)
- ThyA, Thymidylate synthase (COG0207; EC 2.1.1.45): QUE35_RS12110 (WP_022600319.1, 264 aa)
Not found in this genome: Dcd (COG0717), Dut2 (COG4508), ThyX (COG1351), Tmk (COG0125)
